Folate transport and metabolism - Planococcus maritimus
KEGG pathway pmat04981
Organism: Planococcus maritimus (Prokaryotes > Bacteria > Bacilli > Planococcus)
Genes are placed on KEGG's reference pathway by orthology. The organism may not use every step.
Only part of this genome's gene assignments is listed here.
Class: Organismal Systems > Digestive system

Genes:
* BBI11_09765: dihydrofolate reductase [K00287; EC 1.5.1.3]
* BBI11_00525: homocysteine S-methyltransferase [K00547; EC 2.1.1.10]
* BBI11_03940: methionine synthase [K00548; EC 2.1.1.13]
* BBI11_09770: thymidylate synthase [K00560; EC 2.1.1.45]
* BBI11_13850: serine hydroxymethyltransferase [K00600; EC 2.1.2.1]
* BBI11_08430: 5-formyltetrahydrofolate cyclo-ligase [K01934; EC 6.3.3.2]
